A KEGG organism pathway
Organism: Corynebacterium urealyticum DSM 7111 (Prokaryotes > Bacteria > Actinomycetota > Corynebacterium)
Projected from a reference pathway through KEGG orthologs, so not all of it need apply to this organism.

Genes
rfe (CU7111_0696): putative UDP-N-acetylmuramyl pentapeptide phosphotransferase [K02851; EC 2.7.8.33, 2.7.8.35]
cysE (CU7111_1536): serine acetyltransferase [K00640; EC 2.3.1.30]

This pathway is Exopolysaccharide biosynthesis - Corynebacterium urealyticum DSM 7111.
KEGG pathway cua00543
Class: Metabolism > Glycan biosynthesis and metabolism
